Organism: Mus musculus (translated from human by orthology)

Regulation collected from pathway and interaction resources:
- E2f4 (Transcription factor E2F4) regulates transcription of [this gene product] [HTRIdb; PMID 17531812]

Target: Krtap20-2
Identifier: E9Q0A8